# Mycolic acid biosynthesis - Escherichia coli BL21(DE3)
KEGG pathway ebe00074
Organism: Escherichia coli BL21(DE3) (Prokaryotes > Bacteria > Enterobacteria > Escherichia)
Derived from the reference map by orthology, which does not show that the pathway is active here.
Class: Metabolism > Lipid metabolism

Reactions
- Malonyl-CoA + Acyl-carrier protein => Malonyl-[acyl-carrier protein]. Malonyl-CoA + Acyl-carrier protein <=> CoA + Malonyl-[acyl-carrier protein] (R01626, EC 2.3.1.39). Catalysed by [acyl-carrier-protein] S-malonyltransferase: fabD (B21_01096).
- Apo-[acyl-carrier protein] => Acyl-carrier protein. CoA + Apo-[acyl-carrier protein] <=> Adenosine 3',5'-bisphosphate + Acyl-carrier protein (R01625, EC 2.7.8.7). Catalysed by holo-[acyl-carrier protein] synthase: acpS (B21_02421); enterobactin synthetase component D / holo-[acyl-carrier protein] synthase: entD (B21_00538).

Other genes on the map
- acpP (B21_01098): apo-[acyl carrier protein] [K02078]
